Isoprenoid biosynthesis in Amycolatopsis mediterranei S699

Genome GCF_000220945.1 (Actinomycetota); 12 of 18 orthologous groups present.

- GlpA, Glycerol-3-phosphate dehydrogenase (COG0578; EC 1.1.5.3): RAM_RS04700 (WP_013222839.1, 577 aa), RAM_RS22165 (WP_013226258.1, 562 aa), RAM_RS42395 (WP_013230146.1, 513 aa)
- GpsA, Glycerol-3-phosphate dehydrogenase (COG0240; EC 1.1.1.94): RAM_RS08740 (WP_013223627.1, 338 aa)
- DAK1, Dihydroxyacetone kinase (COG2376; EC 2.7.1.29;EC 2.7.1.121): RAM_RS39000 (WP_013229494.1, 209 aa), RAM_RS39005 (WP_013229495.1, 333 aa)
- Idi, Isopentenyldiphosphate isomerase (COG1443; EC 5.3.3.2): RAM_RS45305 (WP_013230707.1, 187 aa)
- LldD, Isopentenyl-diphosphate delta-isomerase (COG1304; EC 5.3.3.2): RAM_RS03935 (WP_013222686.1, 377 aa), RAM_RS04530 (WP_013222805.1, 356 aa), RAM_RS10650 (WP_013223998.1, 403 aa), RAM_RS35125 (WP_013228751.1, 387 aa)
- Dxr, 1-deoxy-D-xylulose 5-phosphate reductoisomerase (COG0743; EC 1.1.1.267): RAM_RS10265 (WP_034284246.1, 400 aa)
- IspA, Geranylgeranyl pyrophosphate synthase (COG0142; EC 2.5.1.10): RAM_RS02735 (WP_013222468.1, 350 aa), RAM_RS07670 (WP_013223417.1, 339 aa), RAM_RS11730 (WP_013224198.1, 363 aa), RAM_RS20485 (WP_013225925.1, 367 aa)
- IspD, 2-C-methyl-D-erythritol 4-phosphate cytidylyltransferase (COG1211; EC 2.7.7.60): RAM_RS11030 (WP_013224063.1, 225 aa), RAM_RS43705 (WP_013230401.1, 204 aa)
- IspE, 4-diphosphocytidyl-2-C-methyl-D-erythritol 2-phosphate synthase (COG1947; EC 2.7.1.148): RAM_RS41520 (WP_013229975.1, 320 aa)
- IspF, 2-C-methyl-D-erythritol 2,4-cyclodiphosphate synthase (COG0245; EC 4.6.1.12): RAM_RS43710 (WP_013230402.1, 155 aa)
- IspG, 4-hydroxy-3-methylbut-2-enyl diphosphate synthase IspG/GcpE (COG0821; EC 1.17.7.1;EC 1.17.7.3): RAM_RS10275 (WP_034284254.1, 383 aa)
- IspH, 4-Hydroxy-3-methylbut-2-enyl diphosphate reductase IspH (COG0761; EC 1.17.7.4): RAM_RS40555 (WP_014467730.1, 331 aa)
Not found in this genome: GldA (COG0371), PksG (COG3425), HMG1 (COG1257), ERG12 (COG1577), ERG8 (COG3890), MVD1 (COG3407)
